# Autophagy - other - Nelumbo nucifera (sacred lotus)
KEGG pathway nnu04136
Organism: Nelumbo nucifera (sacred lotus) (Eukaryotes > Plants > Eudicots > Lotus family)
The steps and any description are KEGG's general ones. This genome's genes are matched to them by orthology.
Class: Cellular Processes > Transport and catabolism

Autophagy is a degradative pathway for the removal of cytoplasmic materials in eukaryotic cells, and is characterized by the formation of a double-membrane structure called the autophagosome, either in a housekeeping capacity or during stress and senescence. The process of autophagy could be divided into several stages: induction, vesicle nucleation, elongation and closure, and fusion and digestion. Most essential autophagic machineries are conserved throughout eukaryotes (see map04140 for animals and map04138 for fungi). This map is for other eukaryotes including plants and protists, where autophagy related genes (ATGs) play similar roles in the life cycle. However, autophagy has been relatively less studied in lower eukaryotes.

Interactions and regulation (reference wiring, genes placed by orthology)
* Key: -> activation, -| inhibition, => induced expression, =| repressed expression, --- binding, -+- dissociation, ..> indirect effect, -/- lost interaction, ... state change.
* 104597226 [RAPTOR]/104602482 [RAPTOR] --- TOR
* TOR --- LST8-1
* the complex of 104597226 [RAPTOR]/104602482 [RAPTOR] + TOR + LST8-1 -| the complex of 104597083 [ULK2]/104601127 [ULK2] + ATG13/104586254 [ATG13]/104599874 [ATG13] + 104609184 [ATG11]/104612475 [ATG11] + 104595865 [ATG101]/104601950 [ATG101] (phosphorylation)
* the complex of 104597226 [RAPTOR]/104602482 [RAPTOR] + TOR + LST8-1 -> TAP46
* TAP46 -> 104587505 [PPP2C] group (104587505 [PPP2C], 104596284 [PPP2C], 104597631 [PPP2C], 104608013 [PPP2C])
* 104587505 [PPP2C] group -| the complex of 104597083 [ULK2]/104601127 [ULK2] + ATG13/104586254 [ATG13]/104599874 [ATG13] + 104609184 [ATG11]/104612475 [ATG11] + 104595865 [ATG101]/104601950 [ATG101] (dephosphorylation)
* 104597083 [ULK2]/104601127 [ULK2] -> ATG13/104586254 [ATG13]/104599874 [ATG13]
* ATG13/104586254 [ATG13]/104599874 [ATG13] --- 104595865 [ATG101]/104601950 [ATG101]; 104609184 [ATG11]/104612475 [ATG11]
* 104609184 [ATG11]/104612475 [ATG11] --- 104595865 [ATG101]/104601950 [ATG101]
* VPS34 -> 1-Phosphatidyl-D-myo-inositol (phosphorylation)
* ATG10 -> 104607014 [ATG12]
* APG5 --- 104607014 [ATG12]
* 104591555 [ATG16L1]/104593020 [ATG16L1] --- the complex of 104607014 [ATG12] + APG5
* the complex of 104591555 [ATG16L1]/104593020 [ATG16L1] + 104607014 [ATG12] + APG5 -> ATG8F group (ATG8F, 104602316 [GABARAP], 104607118 [GABARAP], 104610951 [GABARAP], 104612790 [GABARAP]) (indirect effect)
* the complex of 104591555 [ATG16L1]/104593020 [ATG16L1] + 104607014 [ATG12] + APG5 -> ATG3/104612149 [ATG3]
* ATG3/104612149 [ATG3] -> ATG8F group
* 104612214 [ATG4] -> ATG8F group
* 104612214 [ATG4] -| the complex of ATG8F group + Phosphatidylethanolamine
* 104612141 [ATG7]/104613102 [ATG7] -> 104607014 [ATG12]; ATG8F group

Genes
* 104597226: regulatory-associated protein of TOR 1 [K07204]
* 104602482: regulatory-associated protein of TOR 1-like [K07204]
* TOR (104589114): serine/threonine-protein kinase TOR [K07203; EC 2.7.11.1]
* LST8-1 (104590521): protein LST8 homolog [K08266]
* 104597083: serine/threonine-protein kinase ATG1c [K08269; EC 2.7.11.1]
* 104601127: serine/threonine-protein kinase ATG1c [K08269; EC 2.7.11.1]
* 104586254: autophagy-related protein 13b [K08331]
* ATG13 (104593051): autophagy-related protein 13a [K08331]
* 104599874: autophagy-related protein 13b-like [K08331]
* 104595865: autophagy-related protein 101-like [K19730]
* 104601950: autophagy-related protein 101-like [K19730]
* 104609184: autophagy-related protein 11 [K08330]
* 104612475: autophagy-related protein 11-like [K08330]
* TAP46 (104604766): PP2A regulatory subunit TAP46 [K17606]
* 104587505: serine/threonine-protein phosphatase PP2A-4 catalytic subunit-like [K04382; EC 3.1.3.16]
* 104596284: serine/threonine-protein phosphatase PP2A catalytic subunit [K04382; EC 3.1.3.16]
* 104597631: serine/threonine-protein phosphatase PP2A catalytic subunit [K04382; EC 3.1.3.16]
* 104608013: serine/threonine-protein phosphatase PP2A catalytic subunit [K04382; EC 3.1.3.16]
* 104596030: autophagy-related protein 9-like [K17907]
* 104607976: autophagy-related protein 9-like [K17907]
* ATG2 (104605989): autophagy-related protein 2 [K17906]
* ATG18B (104612306): autophagy-related protein 18b [K17908]
* ATG6 (104600368): beclin-1-like protein [K08334]
* VPS34 (104606043): phosphatidylinositol 3-kinase, root isoform [K00914; EC 2.7.1.137]
* VPS15 (104604470): probable serine/threonine-protein kinase vps15 [K08333; EC 2.7.11.1]
* 104607014: ubiquitin-like protein ATG12 [K08336]
* APG5 (104589557): autophagy protein 5 [K08339]
* 104591555: autophagy-related protein 16-like [K17890]
* 104593020: autophagy-related protein 16-like [K17890]
* 104612141: ubiquitin-like modifier-activating enzyme atg7 [K08337]
* 104613102: ubiquitin-like modifier-activating enzyme atg7 [K08337]
* ATG10 (104593367): ubiquitin-like-conjugating enzyme ATG10 [K17888]
* ATG3 (104598461): autophagy-related protein 3 [K08343]
* 104612149: autophagy-related protein 3-like [K08343]
* ATG8F (104598547): autophagy-related protein 8f [K08341]
* 104602316: autophagy-related protein 8f-like [K08341]
* 104607118: autophagy-related protein 8i [K08341]
* 104610951: autophagy-related protein 8C-like [K08341]
* 104612790: autophagy-related protein 8C [K08341]
* 104612214: cysteine protease ATG4-like [K08342; EC 3.4.22.-]
